Pyruvate oxidation in Candidatus Bathyarchaeota archaeon

Genome GCA_020344435.1 (Other_Archaea); 7 of 10 orthologous groups present.

- AcoB, Pyruvate/2-oxoglutarate/acetoin dehydrogenase complex, dehydrogenase (E1) component, beta subunit (COG0022; EC 1.2.4.1): JSW53_03945 (UCC32955.1, 235 aa)
- AceF, Pyruvate/2-oxoglutarate dehydrogenase complex, dihydrolipoamide acyltransferase (E2) component (COG0508; EC 2.3.1.12): JSW53_03940 (UCC32954.1, 191 aa)
- PorA, Pyruvate:ferredoxin oxidoreductase or related 2-oxoacid:ferredoxin oxidoreductase, alpha subunit (COG0674; EC 1.2.7.1): JSW53_00255 (UCC33480.1, 216 aa), JSW53_03420 (UCC34077.1, 157 aa), JSW53_05480 (UCC33222.1, 383 aa)
- PorB, Pyruvate:ferredoxin oxidoreductase or related 2-oxoacid:ferredoxin oxidoreductase, beta subunit (COG1013; EC 1.2.7.1): JSW53_00260 (UCC34033.1, 299 aa), JSW53_01755 (UCC33753.1, 288 aa), JSW53_05265 (UCC33183.1, 96 aa), JSW53_05475 (UCC33221.1, 277 aa)
- PorG, Pyruvate:ferredoxin oxidoreductase or related 2-oxoacid:ferredoxin oxidoreductase, gamma subunit (COG1014; EC 1.2.7.1): JSW53_01760 (UCC34054.1, 178 aa), JSW53_03430 (UCC32864.1, 191 aa), JSW53_03435 (UCC32865.1, 184 aa), JSW53_05470 (UCC33220.1, 190 aa)
- AcoA, TPP-dependent pyruvate or acetoin dehydrogenase subunit alpha (COG1071; EC 1.2.4.1): JSW53_03200 (UCC34074.1, 175 aa)
- PorD, Pyruvate:ferredoxin oxidoreductase or related 2-oxoacid:ferredoxin oxidoreductase, delta subunit (COG1144; EC 1.2.7.1): JSW53_03425 (UCC32863.1, 92 aa)
Not found in this genome: PflD (COG1882), AceE (COG2609), PDC1 (COG3961)
